Fatty acid metabolism in Anseranas semipalmata

Class: Lipid metabolism. Proteins placed by automatic annotation (unreviewed entries).

Member: palmitoyl-CoA hydrolase (EC 3.1.2.2). Genes: Acot11 (ANSSEM_R07741, A0A7K9VN54)
  hexadecanoyl-CoA + H2O = hexadecanoate + CoA + H(+) [RHEA:16645]
  tetradecanoyl-CoA + H2O = tetradecanoate + CoA + H(+) [RHEA:40119]
  dodecanoyl-CoA + H2O = dodecanoate + CoA + H(+) [RHEA:30135]
  butanoyl-CoA + H2O = butanoate + CoA + H(+) [RHEA:40111]
Member. Genes: Acot12 (ANSSEM_R02688, A0A7K9VK52)
  butanoyl-CoA + H2O = butanoate + CoA + H(+) [RHEA:40111]
Other members. Genes: Tmem189 (ANSSEM_R00781, A0A7K9V692)
